Molybdopterin biosynthesis in Rhinopithecus roxellana

Class: Cofactor biosynthesis. Proteins placed by automatic annotation (unreviewed entries).

Member: molybdopterin synthase (EC 2.8.1.12). Genes: MOCS2 (A0A2K6QET5)
  2 [molybdopterin-synthase sulfur-carrier protein]-C-terminal-Gly-aminoethanethioate + cyclic pyranopterin phosphate + H2O = molybdopterin + 2 [molybdopterin-synthase sulfur-carrier protein]-C-terminal Gly-Gly + 2 H(+) [RHEA:26333]
Member: molybdopterin molybdotransferase (EC 2.10.1.1); molybdopterin adenylyltransferase (EC 2.7.7.75). Genes: GPHN (A0A2K6PW43)
  adenylyl-molybdopterin + molybdate = Mo-molybdopterin + AMP + H(+) [RHEA:35047]
  molybdopterin + ATP + H(+) = adenylyl-molybdopterin + diphosphate [RHEA:31331]
Member: molybdopterin-synthase adenylyltransferase (EC 2.7.7.80); molybdopterin synthase sulfurtransferase (EC 2.8.1.11). Genes: MOCS3 (A0A2K6NBN5)
  [molybdopterin-synthase sulfur-carrier protein]-C-terminal Gly-Gly + ATP + H(+) = [molybdopterin-synthase sulfur-carrier protein]-C-terminal Gly-Gly-AMP + diphosphate [RHEA:43616]
  [molybdopterin-synthase sulfur-carrier protein]-C-terminal Gly-Gly-AMP + S-sulfanyl-L-cysteinyl-[cysteine desulfurase] + AH2 = [molybdopterin-synthase sulfur-carrier protein]-C-terminal-Gly-aminoethanethioate + L-cysteinyl-[cysteine desulfurase] + A + AMP + 2 H(+) [RHEA:48612]
Member: cyclic pyranopterin monophosphate synthase (EC 4.6.1.17); GTP 3',8-cyclase (EC 4.1.99.22). Genes: MOCS1 (A0A2K6NYF3)
  (8S)-3',8-cyclo-7,8-dihydroguanosine 5'-triphosphate = cyclic pyranopterin phosphate + diphosphate [RHEA:49580]
  GTP + AH2 + S-adenosyl-L-methionine = (8S)-3',8-cyclo-7,8-dihydroguanosine 5'-triphosphate + 5'-deoxyadenosine + L-methionine + A + H(+) [RHEA:49576]
Other members. Genes: GPHN (A0A2K6PW72), MOCS2 (A0A2K6QER5), ENSRROG00000042125.1 (A0A2K6R8Q0)
